MapMan bin: Cell wall organisation > hemicellulose > xyloglucan > biosynthesis > 1,6-alpha-xylosyltransferase (XXT)
Species: Triticum dicoccoides
Database: MapMan bin assignment (PLAZA 5.0)
Identifier: 21.2.1.1.2
Parent bin: Cell wall organisation > hemicellulose > xyloglucan > biosynthesis

Genes assigned to this bin (11):
LOC119327438, TRIDC7BG056170, LOC119296339, TRIDC5BG022520, TRIDC5AG022050, TRIDC4AG017260, LOC119316804, LOC119320864, LOC119285451, TRIDC1BG016800, LOC119296369
